A KEGG organism pathway
Organism: Kitasatospora purpeofusca (Prokaryotes > Bacteria > Actinomycetota > Kitasatospora)
The steps and any description are KEGG's general ones. This genome's genes are matched to them by orthology.
Only part of this genome's gene assignments is listed here.

[Reaction sequence 1]
1) Oxaloacetate + Acetyl-CoA <=> Citrate. Citrate + CoA <=> Acetyl-CoA + H2O + Oxaloacetate (R00351, EC 2.3.3.1). Catalysed by citrate synthase: ACFCLZ_17350.
2) Citrate <=> Isocitrate. Citrate <=> cis-Aconitate + H2O (R01325, EC 4.2.1.3). Catalysed by aconitate hydratase A / 2-methylisocitrate dehydratase: acnA (ACFCLZ_13540). Then: Isocitrate <=> cis-Aconitate + H2O (R01900, EC 4.2.1.3). Catalysed by aconitate hydratase A / 2-methylisocitrate dehydratase: acnA. Alternatively: Citrate <=> Isocitrate (R01324, EC 4.2.1.3). Catalysed by aconitate hydratase A / 2-methylisocitrate dehydratase: acnA.
3) Isocitrate => 2-Oxoglutarate. Isocitrate + NADP+ <=> Oxalosuccinate + NADPH + H+ (R01899, EC 1.1.1.42). Catalysed by isocitrate dehydrogenase: ACFCLZ_33225. Then: Oxalosuccinate <=> 2-Oxoglutarate + CO2 (R00268, EC 1.1.1.42). Catalysed by isocitrate dehydrogenase: ACFCLZ_33225. Alternatively: Isocitrate + NADP+ <=> 2-Oxoglutarate + CO2 + NADPH + H+ (R00267, EC 1.1.1.42). Catalysed by isocitrate dehydrogenase: ACFCLZ_33225.

[Reaction sequence 2]
1) Pyruvate + Thiamin diphosphate => 2-(alpha-Hydroxyethyl)thiamine diphosphate. Pyruvate + Thiamin diphosphate <=> 2-(alpha-Hydroxyethyl)thiamine diphosphate + CO2 (R00014, EC 1.2.4.1). Catalysed by pyruvate dehydrogenase E1 component: aceE (ACFCLZ_12715).
2) 2-(alpha-Hydroxyethyl)thiamine diphosphate + Enzyme N6-(lipoyl)lysine <=> [Dihydrolipoyllysine-residue acetyltransferase] S-acetyldihydrolipoyllysine + Thiamin diphosphate (R03270, EC 1.2.4.1). Catalysed by pyruvate dehydrogenase E1 component: aceE.
3) [Dihydrolipoyllysine-residue acetyltransferase] S-acetyldihydrolipoyllysine <=> Acetyl-CoA + Enzyme N6-(dihydrolipoyl)lysine. Acetyl-CoA + Enzyme N6-(dihydrolipoyl)lysine <=> CoA + [Dihydrolipoyllysine-residue acetyltransferase] S-acetyldihydrolipoyllysine (R02569, EC 2.3.1.12). Catalysed by pyruvate dehydrogenase E2 component (dihydrolipoyllysine-residue acetyltransferase): sucB (ACFCLZ_11685).
* Alternative to steps 1-3: Pyruvate => Acetyl-CoA. Pyruvate + CoA + NAD+ <=> Acetyl-CoA + CO2 + NADH + H+ (R00209, EC 1.2.1.104). Catalysed by pyruvate dehydrogenase E1 component: aceE; dihydrolipoyl dehydrogenase: lpdA (ACFCLZ_02920), lpdA (ACFCLZ_11680); pyruvate dehydrogenase E2 component (dihydrolipoyllysine-residue acetyltransferase): sucB.
4) Enzyme N6-(dihydrolipoyl)lysine <=> Enzyme N6-(lipoyl)lysine. Enzyme N6-(dihydrolipoyl)lysine + NAD+ <=> Enzyme N6-(lipoyl)lysine + NADH + H+ (R07618, EC 1.8.1.4). Catalysed by dihydrolipoyl dehydrogenase: lpdA.

[Further reactions]
* Succinyl-CoA <=> Succinate. ATP + Succinate + CoA <=> ADP + Orthophosphate + Succinyl-CoA (R00405, EC 6.2.1.5). Catalysed by succinyl-CoA synthetase alpha subunit: sucD (ACFCLZ_23200); succinyl-CoA synthetase beta subunit: sucC (ACFCLZ_23195).

Name of this pathway: Citrate cycle (TCA cycle) - Kitasatospora purpeofusca
KEGG pathway kpur00020
Class: Metabolism > Carbohydrate metabolism

[Modules complete in this genome]
* Citrate cycle, first carbon oxidation, oxaloacetate => 2-oxoglutarate (M00010)
* Citrate cycle, second carbon oxidation, 2-oxoglutarate => oxaloacetate (M00011)
* Gluconeogenesis, oxaloacetate => fructose-6P (M00003)
* Pyruvate oxidation, pyruvate => acetyl-CoA (M00307)
